Organism: Oryza sativa ssp. indica
Source: MapMan bin assignment (PLAZA 5.0)

ER export (41):
OsR498G0100565800.01, OsR498G0100862700.01, OsR498G0101111200.01, OsR498G0101862900.01, OsR498G0202813300.01, OsR498G0202908800.01, OsR498G0202919300.01, OsR498G0204293900.01, OsR498G0204835200.01, OsR498G0305871300.01, OsR498G0306040400.01, OsR498G0306136000.01, OsR498G0307026300.01, OsR498G0307034000.01, OsR498G0307317700.01, OsR498G0407508500.01, OsR498G0408848700.01, OsR498G0611478600.01, OsR498G0611588500.01, OsR498G0611636600.01, OsR498G0611836900.01, OsR498G0611910300.01, OsR498G0713877600.01, OsR498G0714026000.01, OsR498G0714212500.01,
OsR498G0714810900.01, OsR498G0714842300.01, OsR498G0714884300.01, OsR498G0816278900.01, OsR498G0816298700.01, OsR498G0816522000.01, OsR498G0916800100.01, OsR498G0917593100.01, OsR498G0917621100.01, OsR498G0917774600.01, OsR498G1120018300.01, OsR498G1120147500.01, OsR498G1120491200.01, OsR498G1221435400.01, OsR498G1221685100.01, OsR498G1221877200.01

Golgi-ER retrograde (42):
OsR498G0100022900.01 OsR498G0100676000.01 OsR498G0102090300.01 OsR498G0102275200.01 OsR498G0102297100.01 OsR498G0203199800.01 OsR498G0203200200.01 OsR498G0203553300.01 OsR498G0203722400.01 OsR498G0204775600.01 OsR498G0305487900.01 OsR498G0305492100.01 OsR498G0305842400.01 OsR498G0306914600.01 OsR498G0306915200.01 OsR498G0307166900.01 OsR498G0307368400.01 OsR498G0408377200.01 OsR498G0408686200.01 OsR498G0409266800.01 OsR498G0409368700.01 OsR498G0510437100.01 OsR498G0510437500.01 OsR498G0510725200.01 OsR498G0510991000.01
OsR498G0511083300.01 OsR498G0511225600.01 OsR498G0611613600.01 OsR498G0613145600.01 OsR498G0613282300.01 OsR498G0713703300.01 OsR498G0714463500.01 OsR498G0714990900.01 OsR498G0815736000.01 OsR498G0815920400.01 OsR498G0816217100.01 OsR498G0916739400.01 OsR498G1119497200.01 OsR498G1120125900.01 OsR498G1120320600.01 OsR498G1221166500.01 OsR498G1221772300.01

Post-Golgi (261):
OsR498G0100000700.01, OsR498G0100268100.01, OsR498G0100269800.01, OsR498G0100339800.01, OsR498G0100468100.01, OsR498G0100484900.01, OsR498G0100492200.01, OsR498G0100570800.01, OsR498G0100612200.01, OsR498G0100629400.01, OsR498G0100918400.01, OsR498G0101105700.01, OsR498G0101333000.01, OsR498G0101340800.01, OsR498G0101341300.01, OsR498G0101577500.01, OsR498G0101600400.01, OsR498G0101671400.01, OsR498G0101716900.01, OsR498G0101720100.01, OsR498G0101782000.01, OsR498G0101844300.01, OsR498G0101858100.01, OsR498G0101881600.01, OsR498G0101979800.01,
OsR498G0101997100.01, OsR498G0102200300.01, OsR498G0102201700.01, OsR498G0102253600.01, OsR498G0102281200.01, OsR498G0102330000.01, OsR498G0102333600.01, OsR498G0102400700.01, OsR498G0102405600.01, OsR498G0102540800.01, OsR498G0102546400.01, OsR498G0102572000.01, OsR498G0102704700.01, OsR498G0102748600.01, OsR498G0102750400.01, OsR498G0102779700.01, OsR498G0102788400.01, OsR498G0202859000.01, OsR498G0202876300.01, OsR498G0202883300.01, OsR498G0202888100.01, OsR498G0203072200.01, OsR498G0203143200.01, OsR498G0203158700.01, OsR498G0203201200.01,
OsR498G0203384400.01, OsR498G0203591500.01, OsR498G0203643200.01, OsR498G0203645800.01, OsR498G0203985500.01, OsR498G0204089400.01, OsR498G0204196300.01, OsR498G0204376100.01, OsR498G0204439300.01, OsR498G0204458200.01, OsR498G0204572300.01, OsR498G0204597500.01, OsR498G0204609600.01, OsR498G0204632400.01, OsR498G0204648100.01, OsR498G0204673000.01, OsR498G0204736200.01, OsR498G0204924100.01, OsR498G0204962700.01, OsR498G0204966400.01, OsR498G0204985900.01, OsR498G0205021700.01, OsR498G0205047300.01, OsR498G0305108500.01, OsR498G0305140800.01,
OsR498G0305170800.01, OsR498G0305224700.01, OsR498G0305242200.01, OsR498G0305245700.01, OsR498G0305284300.01, OsR498G0305289500.01, OsR498G0305356700.01, OsR498G0305402100.01, OsR498G0305446300.01, OsR498G0305498900.01, OsR498G0305566600.01, OsR498G0305623100.01, OsR498G0305635300.01, OsR498G0305672800.01, OsR498G0305680000.01, OsR498G0305685200.01, OsR498G0305850500.01, OsR498G0305895300.01, OsR498G0305966400.01, OsR498G0306219200.01, OsR498G0306696800.01, OsR498G0306745100.01, OsR498G0306746900.01, OsR498G0306912500.01, OsR498G0306930600.01,
OsR498G0307007300.01, OsR498G0307010100.01, OsR498G0307023100.01, OsR498G0307165000.01, OsR498G0307173100.01, OsR498G0307186400.01, OsR498G0307227300.01, OsR498G0307255100.01, OsR498G0307258500.01, OsR498G0307284700.01, OsR498G0307297400.01, OsR498G0307351900.01, OsR498G0307352600.01, OsR498G0307383000.01, OsR498G0407483400.01, OsR498G0407700300.01, OsR498G0407745900.01, OsR498G0407761600.01, OsR498G0408380900.01, OsR498G0408403100.01, OsR498G0408641900.01, OsR498G0408739900.01, OsR498G0408845300.01, OsR498G0408952100.01, OsR498G0409263700.01,
OsR498G0409319500.01, OsR498G0409398600.01, OsR498G0409496700.01, OsR498G0409545800.01, OsR498G0509566500.01, OsR498G0509570500.01, OsR498G0509571000.01, OsR498G0509592800.01, OsR498G0509960000.01, OsR498G0510273200.01, OsR498G0510406900.01, OsR498G0510737900.01, OsR498G0510740800.01, OsR498G0510853700.01, OsR498G0510880100.01, OsR498G0510917500.01, OsR498G0510976700.01, OsR498G0510991600.01, OsR498G0511004000.01, OsR498G0511029900.01, OsR498G0511081600.01, OsR498G0511183500.01, OsR498G0511184000.01, OsR498G0511195200.01, OsR498G0511224800.01,
OsR498G0511252100.01, OsR498G0511273000.01, OsR498G0511289200.01, OsR498G0511311300.01, OsR498G0511332400.01, OsR498G0511349200.01, OsR498G0511403100.01, OsR498G0611513200.01, OsR498G0611684900.01, OsR498G0611687600.01, OsR498G0611708000.01, OsR498G0611789000.01, OsR498G0611882900.01, OsR498G0611996700.01, OsR498G0612730000.01, OsR498G0612863300.01, OsR498G0612919300.01, OsR498G0612960500.01, OsR498G0612970500.01, OsR498G0613046400.01, OsR498G0613110700.01, OsR498G0613111400.01, OsR498G0613122300.01, OsR498G0613173700.01, OsR498G0613210100.01,
OsR498G0613250900.01, OsR498G0613303400.01, OsR498G0613337900.01, OsR498G0613351200.01, OsR498G0713575400.01, OsR498G0713681100.01, OsR498G0713793300.01, OsR498G0713793700.01, OsR498G0713855800.01, OsR498G0713886300.01, OsR498G0713969200.01, OsR498G0714239200.01, OsR498G0714276100.01, OsR498G0714353000.01, OsR498G0714467900.01, OsR498G0714480300.01, OsR498G0714583800.01, OsR498G0714586800.01, OsR498G0714625600.01, OsR498G0714770500.01, OsR498G0714816100.01, OsR498G0714828500.01, OsR498G0714961800.01, OsR498G0715014900.01, OsR498G0815033900.01,
OsR498G0815055200.01, OsR498G0815307700.01, OsR498G0815624100.01, OsR498G0815641700.01, OsR498G0815818800.01, OsR498G0815981900.01, OsR498G0816011100.01, OsR498G0816077600.01, OsR498G0816110300.01, OsR498G0816115700.01, OsR498G0816170600.01, OsR498G0816451300.01, OsR498G0816469100.01, OsR498G0816495600.01, OsR498G0816540800.01, OsR498G0816572100.01, OsR498G0816605000.01, OsR498G0816620200.01, OsR498G0916762900.01, OsR498G0916915900.01, OsR498G0917162200.01, OsR498G0917242500.01, OsR498G0917423100.01, OsR498G0917456800.01, OsR498G0917784600.01,
OsR498G0917798400.01, OsR498G0917833300.01, OsR498G0917838600.01, OsR498G0917886400.01, OsR498G0917960600.01, OsR498G1018161800.01, OsR498G1018512600.01, OsR498G1018555200.01, OsR498G1018583800.01, OsR498G1018797700.01, OsR498G1018838600.01, OsR498G1018947300.01, OsR498G1018988500.01, OsR498G1019048900.01, OsR498G1019135500.01, OsR498G1019243200.01, OsR498G1019264900.01, OsR498G1119287500.01, OsR498G1119296700.01, OsR498G1119324400.01, OsR498G1119478500.01, OsR498G1119506400.01, OsR498G1120144100.01, OsR498G1120421300.01, OsR498G1120424800.01,
OsR498G1120687300.01, OsR498G1220795500.01, OsR498G1220842300.01, OsR498G1220960500.01, OsR498G1221069000.01, OsR498G1221726300.01, OsR498G1221775200.01, OsR498G1221839000.01, OsR498G1221858600.01, OsR498G1222155700.01, OsR498G1222185500.01

Endocytic (70):
OsR498G0100013000.01, OsR498G0100149000.01, OsR498G0100149600.01, OsR498G0100473100.01, OsR498G0100863300.01, OsR498G0101054600.01, OsR498G0101690800.01, OsR498G0101856100.01, OsR498G0102101700.01, OsR498G0102200600.01, OsR498G0102246600.01, OsR498G0102252800.01, OsR498G0102384200.01, OsR498G0203003800.01, OsR498G0203007700.01, OsR498G0203133400.01, OsR498G0203375600.01, OsR498G0204237600.01, OsR498G0204592300.01, OsR498G0205056400.01, OsR498G0305095900.01, OsR498G0305351100.01, OsR498G0305605400.01, OsR498G0305606000.01, OsR498G0305606200.01,
OsR498G0306417600.01, OsR498G0306637600.01, OsR498G0306910500.01, OsR498G0307223300.01, OsR498G0408991600.01, OsR498G0409460100.01, OsR498G0509563700.01, OsR498G0510554800.01, OsR498G0510585900.01, OsR498G0511033500.01, OsR498G0612229300.01, OsR498G0612560000.01, OsR498G0612916900.01, OsR498G0613046700.01, OsR498G0613209600.01, OsR498G0613212500.01, OsR498G0613324700.01, OsR498G0713849700.01, OsR498G0714303800.01, OsR498G0714613700.01, OsR498G0815048900.01, OsR498G0815301600.01, OsR498G0916877500.01, OsR498G0917308100.01, OsR498G0917907000.01,
OsR498G1018290700.01, OsR498G1018899600.01, OsR498G1018924900.01, OsR498G1018930000.01, OsR498G1018931000.01, OsR498G1018975400.01, OsR498G1018978000.01, OsR498G1018978600.01, OsR498G1019030400.01, OsR498G1019254100.01, OsR498G1119310800.01, OsR498G1119346000.01, OsR498G1119569000.01, OsR498G1120561300.01, OsR498G1120699900.01, OsR498G1120766200.01, OsR498G1220817600.01, OsR498G1220823700.01, OsR498G1221400300.01, OsR498G1221667300.01

Exocytic (49):
OsR498G0100847500.01, OsR498G0100909500.01, OsR498G0101383200.01, OsR498G0101520600.01, OsR498G0102047500.01, OsR498G0102099700.01, OsR498G0102253700.01, OsR498G0102405100.01, OsR498G0102536100.01, OsR498G0102593100.01, OsR498G0202798900.01, OsR498G0202977600.01, OsR498G0203888700.01, OsR498G0204593300.01, OsR498G0204781600.01, OsR498G0305276900.01, OsR498G0306323800.01, OsR498G0306453400.01, OsR498G0306453600.01, OsR498G0306593000.01, OsR498G0307231300.01, OsR498G0407974700.01, OsR498G0408400900.01, OsR498G0408565700.01, OsR498G0409206800.01,
OsR498G0409520200.01, OsR498G0409520400.01, OsR498G0509784900.01, OsR498G0510918800.01, OsR498G0511029000.01, OsR498G0511123000.01, OsR498G0612024500.01, OsR498G0613245900.01, OsR498G0713699500.01, OsR498G0713740300.01, OsR498G0714586200.01, OsR498G0714596000.01, OsR498G0815248100.01, OsR498G0815757200.01, OsR498G0816233900.01, OsR498G0816515500.01, OsR498G0917538300.01, OsR498G1018718400.01, OsR498G1119450600.01, OsR498G1119811900.01, OsR498G1120235900.01, OsR498G1220784400.01, OsR498G1220985400.01, OsR498G1221184600.01

MapMan bin: Vesicle trafficking
Identifier: 22
Child terms with annotated genes: Vesicle trafficking > ER export trafficking (41); Vesicle trafficking > Golgi-ER retrograde trafficking (42); Vesicle trafficking > post-Golgi trafficking (261); Vesicle trafficking > endocytic trafficking (70); Vesicle trafficking > exocytic trafficking (49)
